L-ornithine biosynthesis I

Organism: Arabidopsis lyrata
Source: AlyrataCyc enzyme list, placed on PMN pathways by enzyme name (computationally predicted pathway/genome database)

Steps:
1. acetyl-CoA + L-glutamate => N-acetyl-L-glutamate + coenzyme A + H+ (EC 2.3.1.1; N-ACETYLTRANSFER-RXN)
   enzyme: N-acetylglutamate synthase, encoded by AL7G13100, AL2G12800, AL4G33990, AL4G12530, AL4G12540
2. N-acetyl-L-glutamate + ATP => N-acetylglutamyl-phosphate + ADP (EC 2.7.2.8; ACETYLGLUTKIN-RXN)
   enzyme: acetylglutamate kinase, encoded by AL5G39140
3. H+ + N-acetylglutamyl-phosphate + NADPH => N-acetyl-L-glutamate 5-semialdehyde + NADP+ + phosphate (EC 1.2.1.38; N-ACETYLGLUTPREDUCT-RXN)
   enzyme: N-acetylglutamylphosphate reductase, encoded by AL3G48260
4. L-glutamate + N-acetyl-L-glutamate 5-semialdehyde <=> N-acetyl-L-ornithine + 2-oxoglutarate (EC 2.6.1.11; ACETYLORNTRANSAM-RXN)
   enzyme: N-acetylornithine aminotransferase, encoded by AL2G40850
5. N-acetyl-L-ornithine + H2O => L-ornithine + acetate (EC 3.5.1.16; ACETYLORNDEACET-RXN)
   enzyme: acetylornithine deacetylase, encoded by AL7G36700

Genes (9): AL7G13100, AL2G12800, AL4G33990, AL4G12530, AL4G12540, AL5G39140, AL3G48260, AL2G40850, AL7G36700

Identifier: GLUTORN-PWY
Pathway class: L-Ornithine Biosynthesis
Part of: L-arginine biosynthesis I (via L-ornithine)
Evidence in the reference record: experimental

Summary (from the reference record of this pathway):
The non-protein amino acid ornithine is an important precursor involved in the biosynthesis of several compounds including arginine and proline, and polyamines. In plants ornithine is believed to be synthesized from glutamate via acetylated intermediates [PMID 16122935]. Two alternative routes have been proposed, the liner pathway (depicted here), and the cyclic pathway (arginine biosynthesis II (acetyl cycle)). In the linear pathway, acetylornithine deacetylase (NAOD) is required for releasing ornithine from acetylornithine in the last step. NAOD activity has not been reported in plants however putative acetylornithine deacetlyase coding genes exist in plants [PMID 16122935].
